GDP-L-fucose biosynthesis via de novo pathway in Oryzomonas japonica

Class: Nucleotide-sugar biosynthesis. Proteins placed by automatic annotation (unreviewed entries).

Sub-pathway: GDP-L-fucose from GDP-alpha-D-mannose
Step 2 of 2: GDP-L-fucose synthase (EC 1.1.1.271). Genes: fcl (F6V25_06695, A0A7J4ZTM2)
  GDP-beta-L-fucose + NADP(+) = GDP-4-dehydro-alpha-D-rhamnose + NADPH + H(+) [RHEA:18885]
